Glycolysis in Sphingobacterium yanglingense

Class: Carbohydrate degradation. Proteins placed by automatic annotation (unreviewed entries).

Sub-pathway: D-glyceraldehyde 3-phosphate and glycerone phosphate from D-glucose
Step 2 of 4: glucose-6-phosphate isomerase (EC 5.3.1.9). Genes: pgi (CLV99_4440, A0A4R6W484)
  alpha-D-glucose 6-phosphate = beta-D-fructose 6-phosphate [RHEA:11816]
Step 3 of 4: 6-phosphofructokinase (EC 2.7.1.11). Genes: pfkA (CLV99_4606, A0A4R6W8G0), pfkA (CLV99_2675, A0A4V3DDM6)
  beta-D-fructose 6-phosphate + ATP = beta-D-fructose 1,6-bisphosphate + ADP + H(+) [RHEA:16109]
Step 4 of 4: fructose-bisphosphate aldolase (EC 4.1.2.13). Genes: CLV99_2779 (A0A4R6WGM4)
  beta-D-fructose 1,6-bisphosphate = D-glyceraldehyde 3-phosphate + dihydroxyacetone phosphate [RHEA:14729]

Sub-pathway: D-glyceraldehyde 3-phosphate from glycerone phosphate
Step 1 of 1: triose-phosphate isomerase (EC 5.3.1.1). Genes: tpiA (CLV99_1753, A0A4R6WU10)
  D-glyceraldehyde 3-phosphate = dihydroxyacetone phosphate [RHEA:18585]

Sub-pathway: pyruvate from D-glyceraldehyde 3-phosphate
Step 2 of 5: phosphoglycerate kinase (EC 2.7.2.3). Genes: pgk (CLV99_0405, A0A4R6WQ20)
  (2R)-3-phosphoglycerate + ATP = (2R)-3-phospho-glyceroyl phosphate + ADP [RHEA:14801]
Step 3 of 5: phosphoglycerate mutase (2,3-diphosphoglycerate-dependent) (EC 5.4.2.11); phosphoglycerate mutase (2,3-diphosphoglycerate-independent) (EC 5.4.2.12). Genes: gpmI (CLV99_1139, A0A4R6WLQ4)
  (2R)-2-phosphoglycerate = (2R)-3-phosphoglycerate [RHEA:15901]
Step 4 of 5: phosphopyruvate hydratase (EC 4.2.1.11). Genes: eno (CLV99_2614, A0A4R6WCC5)
  (2R)-2-phosphoglycerate = phosphoenolpyruvate + H2O [RHEA:10164]
Step 5 of 5: pyruvate kinase (EC 2.7.1.40). Genes: CLV99_3517 (A0A4R6WDD6)
  pyruvate + ATP = phosphoenolpyruvate + ADP + H(+) [RHEA:18157]
